# Carbon fixation in photosynthetic organisms - Tepidiforma bonchosmolovskayae
KEGG pathway tbh00710
Organism: Tepidiforma bonchosmolovskayae (Prokaryotes > Bacteria > Chloroflexota > Tepidiforma)
The steps and any description are KEGG's general ones. This genome's genes are matched to them by orthology.
Class: Metabolism > Energy metabolism

[Reductive pentose phosphate cycle (Calvin cycle) (module M00165, partly present)]
1) CO2 + D-Ribulose 1,5-bisphosphate => 3-Phospho-D-glycerate. Reaction R00024. No gene is listed for this step.
2) 3-Phospho-D-glycerate => 3-Phospho-D-glyceroyl phosphate. ATP + 3-Phospho-D-glycerate <=> ADP + 3-Phospho-D-glyceroyl phosphate (R01512, EC 2.7.2.3). Catalysed by phosphoglycerate kinase: Tbon_11505.
3) 3-Phospho-D-glyceroyl phosphate => D-Glyceraldehyde 3-phosphate. D-Glyceraldehyde 3-phosphate + Orthophosphate + NAD+ <=> 3-Phospho-D-glyceroyl phosphate + NADH + H+ (R01061, EC 1.2.1.12). Catalysed by glyceraldehyde 3-phosphate dehydrogenase (phosphorylating): gap (Tbon_10130).
4) D-Glyceraldehyde 3-phosphate <=> Glycerone phosphate (R01015, EC 5.3.1.1). Catalysed by triosephosphate isomerase (TIM): Tbon_11515.
5) D-Glyceraldehyde 3-phosphate + Glycerone phosphate => D-Fructose 1,6-bisphosphate. D-Fructose 1,6-bisphosphate <=> Glycerone phosphate + D-Glyceraldehyde 3-phosphate (R01068, EC 4.1.2.13). Catalysed by fructose-bisphosphate aldolase, class I: Tbon_13160.
6) D-Fructose 1,6-bisphosphate => D-Fructose 6-phosphate. D-Fructose 1,6-bisphosphate + H2O <=> D-Fructose 6-phosphate + Orthophosphate (R00762, EC 3.1.3.11). Catalysed by fructose-1,6-bisphosphatase II: glpX (Tbon_04070).
7) D-Fructose 6-phosphate + D-Glyceraldehyde 3-phosphate <=> D-Erythrose 4-phosphate + D-Xylulose 5-phosphate (R01067, EC 2.2.1.1). Catalysed by transketolase: Tbon_09175, Tbon_09180.
8) D-Erythrose 4-phosphate + Glycerone phosphate => Sedoheptulose 1,7-bisphosphate. Sedoheptulose 1,7-bisphosphate <=> Glycerone phosphate + D-Erythrose 4-phosphate (R01829, EC 4.1.2.13). Catalysed by fructose-bisphosphate aldolase, class I: Tbon_13160.
9) From the product of step 7: D-Erythrose 4-phosphate + D-Fructose 6-phosphate => Sedoheptulose 7-phosphate + D-Glyceraldehyde 3-phosphate. Sedoheptulose 7-phosphate + D-Glyceraldehyde 3-phosphate <=> D-Erythrose 4-phosphate + D-Fructose 6-phosphate (R08575, EC 2.2.1.2). Catalysed by transaldolase: fsa (Tbon_06455).
10) From the product of step 8: Sedoheptulose 1,7-bisphosphate => Sedoheptulose 7-phosphate. Reaction R01845. No gene is listed for this step.
11) Sedoheptulose 7-phosphate + D-Glyceraldehyde 3-phosphate <=> D-Ribose 5-phosphate + D-Xylulose 5-phosphate (R01641, EC 2.2.1.1). Catalysed by transketolase: Tbon_09175, Tbon_09180.
12) D-Ribose 5-phosphate <=> D-Ribulose 5-phosphate (R01056, EC 5.3.1.6). Catalysed by ribose 5-phosphate isomerase B: rpiB (Tbon_11500).
13) From the product of step 11: D-Xylulose 5-phosphate => D-Ribulose 5-phosphate. D-Ribulose 5-phosphate <=> D-Xylulose 5-phosphate (R01529, EC 5.1.3.1). Catalysed by ribulose-phosphate 3-epimerase: rpe (Tbon_09925).
14) D-Ribulose 5-phosphate => D-Ribulose 1,5-bisphosphate. Reaction R01523. No gene is listed for this step.

[Further reactions]
* Oxaloacetate => (S)-Malate. (S)-Malate + NAD+ <=> Oxaloacetate + NADH + H+ (R00342, EC 1.1.1.37). Catalysed by malate dehydrogenase: mdh (Tbon_10575).
* Pyruvate => Phosphoenolpyruvate. ATP + Pyruvate + Orthophosphate <=> AMP + Phosphoenolpyruvate + Diphosphate (R00206, EC 2.7.9.1). Catalysed by pyruvate, orthophosphate dikinase: Tbon_06435.
* Oxaloacetate => Phosphoenolpyruvate. ATP + Oxaloacetate <=> ADP + Phosphoenolpyruvate + CO2 (R00341, EC 4.1.1.49). Catalysed by phosphoenolpyruvate carboxykinase (ATP): pckA (Tbon_02690).
